EMBL GEMs Roseivivax halotolerans JCM 10271: Cofactor and Prosthetic Group Biosynthesis
Organism: Roseivivax halotolerans JCM 10271
123 reactions and 97 genes.
The model file names no subsystems; reactions are grouped by the subsystem or pathway that their identifiers have in BiGG, VMH, KEGG or MetaCyc, so a group may be only a fragment of its pathway.

reaction | equation | compartment | EC | gene rule | PMID
4-amino-4-deoxychorismate synthase | Chorismate + L-Glutamine -> 4-amino-4-deoxychorismate + L-Glutamate | cytosol | 2.6.1.85 | WP_093008879.1 | -
4-aminobenzoate synthase | 4-amino-4-deoxychorismate -> 4-Aminobenzoate + H+ + Pyruvate | cytosol | 4.1.3.38 | WP_093008879.1 or WP_093010912.1 | -
Dihydropteroate synthase | 4-Aminobenzoate + 6-hydroxymethyl-dihydropterin pyrophosphate -> Dihydropteroate + Diphosphate | cytosol | 2.5.1.15 | WP_093012759.1 | -
Dihydrofolate synthase | ATP + Dihydropteroate + L-Glutamate -> ADP + 7,8-Dihydrofolate + H+ + Phosphate | cytosol | 6.3.2.17 | WP_093011152.1 | -
Dihydrofolate reductase | 7,8-Dihydrofolate + H+ + NADPH <-> NADP+ + 5,6,7,8-Tetrahydrofolate | cytosol | 1.5.1.3 | - | -
1-deoxy-D-xylulose 5-phosphate synthase | Glyceraldehyde 3-phosphate + H+ + Pyruvate -> CO2 + 1-deoxy-D-xylulose 5-phosphate | cytosol | 2.2.1.7 | WP_093008956.1 | -
1-deoxy-D-xylulose reductoisomerase | 1-deoxy-D-xylulose 5-phosphate + H+ + NADPH -> 2-C-methyl-D-erythritol 4-phosphate + NADP+ | cytosol | 1.1.1.267 | WP_093012697.1 | -
2-C-methyl-D-erythritol 4-phosphate cytidylyltransferase | 2-C-methyl-D-erythritol 4-phosphate + CTP + H+ -> 4-(cytidine 5'-diphospho)-2-C-methyl-D-erythritol + Diphosphate | cytosol | 2.7.7.60 | - | -
4-(cytidine 5'-diphospho)-2-C-methyl-D-erythritol kinase | 4-(cytidine 5'-diphospho)-2-C-methyl-D-erythritol + ATP -> 2-phospho-4-(cytidine 5'-diphospho)-2-C-methyl-D-erythritol + ADP + H+ | cytosol | 2.7.1.148 | WP_093011576.1 | -
2-C-methyl-D-erythritol 2,4-cyclodiphosphate synthase | 2-phospho-4-(cytidine 5'-diphospho)-2-C-methyl-D-erythritol -> 2-C-methyl-D-erythritol 2,4-cyclodiphosphate + CMP | cytosol | 4.6.1.12 | - | -
2C-methyl-D-erythritol 2,4 cyclodiphosphate dehydratase | 2-C-methyl-D-erythritol 2,4-cyclodiphosphate + NADH -> 1-hydroxy-2-methyl-2-(E)-butenyl 4-diphosphate + H2O + NAD+ | cytosol | - | WP_093009877.1 | -
1-hydroxy-2-methyl-2-(E)-butenyl 4-diphosphate reductase (dmpp) | H+ + 1-hydroxy-2-methyl-2-(E)-butenyl 4-diphosphate + NADH -> Dimethylallyl diphosphate + H2O + NAD+ | cytosol | 1.17.1.2 | WP_093009463.1 or WP_093011222.1 | -
Dimethylallyltranstransferase | Dimethylallyl diphosphate + Isopentenyl diphosphate -> Geranyl diphosphate + Diphosphate | cytosol | 2.5.1.1 | WP_093008957.1 or WP_093009153.1 or WP_093011598.1 | -
Geranyltranstransferase | Geranyl diphosphate + Isopentenyl diphosphate -> Farnesyl diphosphate + Diphosphate | cytosol | 2.5.1.10 | WP_093008957.1 or WP_093009150.1 or WP_093009153.1 or WP_093011598.1 | -
Heme O synthase | Farnesyl diphosphate + H2O + Protoheme -> Heme O + Diphosphate | cytosol | 2.5.1.- | WP_093009512.1 | -
Octaprenyl pyrophosphate synthase | Farnesyl diphosphate + 5 Isopentenyl diphosphate -> All-trans-Octaprenyl diphosphate + 5 Diphosphate | cytosol | 2.5.1.90 | WP_093011598.1 | -
1,4-dihydroxy-2-naphthoate octaprenyltransferase | 1,4-Dihydroxy-2-naphthoate + All-trans-Octaprenyl diphosphate -> 2-Demethylmenaquinone 8 + CO2 + H+ + Diphosphate | cytosol | - | - | -
S-adenosylmethione:2-demethylmenaquinone methyltransferase | 2-Demethylmenaquinone 8 + S-Adenosyl-L-methionine -> S-Adenosyl-L-homocysteine + H+ + Menaquinone 8 | cytosol | - | WP_093009189.1 | -
Hydroxybenzoate octaprenyltransferase | 4-Hydroxybenzoate + All-trans-Octaprenyl diphosphate -> 3-Octaprenyl-4-hydroxybenzoate + Diphosphate | cytosol | 2.5.1.39 | WP_093008928.1 | -
Octaprenyl-hydroxybenzoate decarboxylase | 3-Octaprenyl-4-hydroxybenzoate + H+ -> 2-Octaprenylphenol + CO2 | cytosol | 4.1.1.98 | - | -
2-Octaprenylphenol hydroxylase | 2-Octaprenylphenol + 0.5 O2 -> 2-Octaprenyl-6-hydroxyphenol | cytosol | - | WP_093009188.1 | -
Undecaprenyl diphosphate synthase | Farnesyl diphosphate + 8 Isopentenyl diphosphate -> 8 Diphosphate + Undecaprenyl diphosphate | cytosol | 2.5.1, 2.5.1.31, 2.5.1. | WP_093012691.1 | -
Isopentenyl-diphosphate D-isomerase | Isopentenyl diphosphate <-> Dimethylallyl diphosphate | cytosol | 5.3.3.2 | WP_093009165.1 | -
1-hydroxy-2-methyl-2-(E)-butenyl 4-diphosphate reductase (ipdp) | H+ + 1-hydroxy-2-methyl-2-(E)-butenyl 4-diphosphate + NADH -> H2O + Isopentenyl diphosphate + NAD+ | cytosol | 1.17.1.2 | WP_093009463.1 or WP_093011222.1 | -
Pyridoxine 5'-phosphate synthase | 1-deoxy-D-xylulose 5-phosphate + NAD+ + O-Phospho-4-hydroxy-L-threonine -> CO2 + H+ + 2 H2O + NADH + Pyridoxine 5'-phosphate + Phosphate | cytosol | - | WP_093009809.1 and WP_093011249.1 | -
Pyridoxine 5'-phosphate oxidase | O2 + Pyridoxine 5'-phosphate -> Hydrogen peroxide + Pyridoxal 5'-phosphate | cytosol | 1.4.3.5 | WP_093013339.1 | -
D-alanine transaminase | D-Alanine + Pyridoxal 5'-phosphate -> Pyridoxamine 5'-phosphate + Pyruvate | cytosol | - | WP_093009625.1 | -
Hypothetical enyme | H2O + Pyridoxamine 5'-phosphate -> Phosphate + Pyridoxamine | cytosol | 3.1.3.74 | - | -
Pyridoxamine 5'-phosphate oxidase | H2O + O2 + Pyridoxamine 5'-phosphate -> Hydrogen peroxide + Ammonium + Pyridoxal 5'-phosphate | cytosol | 1.4.3.5 | WP_093013339.1 | -
Alanine transaminase | L-Alanine + Pyridoxal 5'-phosphate -> Pyridoxamine 5'-phosphate + Pyruvate | cytosol | - | WP_093009625.1 | -
Pyridoxal 5-phosphate phosphatase | H2O + Pyridoxal 5'-phosphate -> Phosphate + Pyridoxal | cytosol | 3.1.3.74 | WP_093014528.1 | -
Pyridoxal kinase | ATP + Pyridoxal -> ADP + H+ + Pyridoxal 5'-phosphate | cytosol | 2.7.1.35 | - | -
Pyridoxine 5-phosphate phosphatase | H2O + Pyridoxine 5'-phosphate -> Phosphate + Pyridoxine | cytosol | 3.1.3.74 | WP_093014528.1 | -
Gamma-glutamylcysteine synthetase | ATP + L-Cysteine + L-Glutamate -> ADP + Gamma-L-Glutamyl-L-cysteine + H+ + Phosphate | cytosol | 6.3.2.2 | - | -
Glutathione synthetase | ATP + Gamma-L-Glutamyl-L-cysteine + Glycine -> ADP + Reduced glutathione + H+ + Phosphate | cytosol | 6.3.2.3 | WP_093009648.1 | -
Formaldehyde glutathione ligase (spontaneous) | Formaldehyde + Reduced glutathione <-> Hydroxymethylglutathione | cytosol | 4.4.1.22 | none (spontaneous) | -
Formaldehyde dehydrogenase | Hydroxymethylglutathione + NAD+ <-> S-Formylglutathione + H+ + NADH | cytosol | 1.1.1, 1.1.1.284 | WP_093012270.1 | -
S-Formylglutathione hydralase | S-Formylglutathione + H2O -> Formate + Reduced glutathione + H+ | cytosol | 3.1.2.12 | WP_093012291.1 | -
Glutathione oxidoreductase | Oxidized glutathione + H+ + NADPH <-> 2 Reduced glutathione + NADP+ | cytosol | 1.8.1.7 | WP_093009419.1 | -
Glutamyl-tRNA synthetase | ATP + L-Glutamate + TRNA (Glu) -> AMP + L-Glutamyl-tRNA(Glu) + Diphosphate | cytosol | 6.1.1.24 | WP_093010009.1 or WP_093010211.1 | -
Glutamyl-tRNA reductase | L-Glutamyl-tRNA(Glu) + H+ + NADPH -> L-Glutamate 1-semialdehyde + NADP+ + TRNA (Glu) | cytosol | 1.2.1.70 | - | -
Glutamate-1-semialdehyde aminotransferase | L-Glutamate 1-semialdehyde <-> 5-Amino-4-oxopentanoate | cytosol | 5.4.3.8 | - | -
Porphobilinogen synthase | 2 5-Amino-4-oxopentanoate -> H+ + 2 H2O + Porphobilinogen | cytosol | 4.2.1.24 | WP_093009894.1 | -
Hydroxymethylbilane synthase | H2O + 4 Porphobilinogen -> Hydroxymethylbilane + 4 Ammonium | cytosol | 4.3.1.8 | - | -
Uroporphyrinogen-III synthase | Hydroxymethylbilane -> H2O + Uroporphyrinogen III | cytosol | 4.2.1.75 | WP_093012786.1 | -
Uroporphyrinogen methyltransferase | 2 S-Adenosyl-L-methionine + Uroporphyrinogen III -> 2 S-Adenosyl-L-homocysteine + Dihydrosirohydrochlorin + H+ | cytosol | 2.1.1.107 | WP_093010163.1 or WP_093012786.1 | -
Sirohydrochlorin dehydrogenase (NAD) | Dihydrosirohydrochlorin + NAD+ -> H+ + NADH + Sirohydrochlorin | cytosol | 1.3.1.76 | WP_093010163.1 or WP_093012786.1 | -
Sirohydrochlorin ferrochelatase | Fe2+ + Sirohydrochlorin -> 3 H+ + Siroheme | cytosol | 4.99.1.4 | WP_093010163.1 or WP_093012786.1 | -
Uroporphyrinogen decarboxylase (uroporphyrinogen III) | 4 H+ + Uroporphyrinogen III -> 4 CO2 + Coproporphyrinogen III | cytosol | 4.1.1.37 | WP_093009239.1 | -
Coproporphyrinogen oxidase (O2 required) | Coproporphyrinogen III + 2 H+ + O2 -> 2 CO2 + 2 H2O + Protoporphyrinogen IX | cytosol | 1.3.3.3 | WP_093008809.1 | -
Protoporphyrinogen oxidase (aerobic) | 1.5 O2 + Protoporphyrinogen IX -> 3 H2O + Protoporphyrin | cytosol | 1.3.3.4 | WP_093009812.1 | -
Ferrochelatase | Fe2+ + Protoporphyrin -> 2 H+ + Protoheme | cytosol | 4.99.1.1 | WP_093009087.1 | -
Oxygen Independent coproporphyrinogen-III oxidase | 2 S-Adenosyl-L-methionine + Coproporphyrinogen III -> 2 CO2 + 2 5'-Deoxyadenosine + 2 L-Methionine + Protoporphyrinogen IX | cytosol | 1.3.99.22 | WP_093013250.1 | -
5'-deoxyadenosine nuclosidase | 5'-Deoxyadenosine + H2O -> 5'-deoxyribose + Adenine | cytosol | - | - | -
O-Phospho-4-hydroxy-L-threonine:2-oxoglutarate aminotransferase | L-Glutamate + 2-Oxo-3-hydroxy-4-phosphobutanoate <-> 2-Oxoglutarate + O-Phospho-4-hydroxy-L-threonine | cytosol | 2.6.1.52 | - | -
4-Hydroxy-L-threonine synthase | H2O + O-Phospho-4-hydroxy-L-threonine -> 4-Hydroxy-L-threonine + Phosphate | cytosol | 4.2.3.1 | WP_093009516.1 | -
4-Hydroxy-L-threonine kinase | 4-Hydroxy-L-threonine + ATP -> ADP + H+ + O-Phospho-4-hydroxy-L-threonine | cytosol | 2.7.1 | - | -
S-adenosylmethione:2-demthylmenaquinole methyltransferase (menaquinone 8) | 2-Demethylmenaquinol 8 + S-Adenosyl-L-methionine -> S-Adenosyl-L-homocysteine + H+ + Menaquinol 8 | cytosol | 2.1.1.163 | WP_093009189.1 | -
Biotin synthase | Dethiobiotin + 2 Sulfur <-> Biotin + Hydrogen sulfide | cytosol | 2.8.1.6 | - | -
Cyclic pyranopterin monophosphate synthase | GTP + H2O -> Cyclic pyranopterin monophosphate + Diphosphate | cytosol | 4.1.99.18 | WP_093009603.1 and WP_093012509.1 | -
Molybdopterin synthase | Cyclic pyranopterin monophosphate + Cu2+ + 2 MoaD Protein with thiocarboxylate -> 5 H+ + 2 MoaD Protein with carboxylate + Molybdopterin | cytosol | - | WP_093011277.1 and WP_093011280.1 | -
Molybdopterin synthase sulfurylase | ATP + H+ + MoaD Protein with carboxylate -> MoaD Protein with bound AMP + Diphosphate | cytosol | - | - | -
MoaD sulfuration (nadh, assumed) | IscS with bound sulfur + MoaD Protein with bound AMP + NADH -> AMP + IscS sulfur acceptor protein + MoaD Protein with thiocarboxylate + NAD+ | cytosol | - | - | -
ISC Cysteine desulfuration | L-Cysteine + IscS sulfur acceptor protein -> L-Alanine + IscS with bound sulfur | cytosol | - | WP_093009778.1 | -
Molybdopterin adenylyltransferase | ATP + H+ + Molybdopterin -> Adenylated molybdopterin + Diphosphate | cytosol | 2.7.7.75 | WP_093011517.1 | -
Bis-molybdenum cofactor synthase | Molybdenum cofactor + Adenylated molybdopterin -> AMP + Bis-molybdenum cofactor + Cu2+ | cytosol | - | WP_093011562.1 or WP_093012506.1 | -
Bis-molybdopterin guanine dinucleotide synthase (single GDP) | Bis-molybdenum cofactor + GTP + H+ -> Bis-molybdopterin mono-guanine dinucleotide + Diphosphate | cytosol | - | WP_093011549.1 or WP_093011556.1 or WP_093011559.1 or (WP_093011556.1 and WP_093011559.1) | -
Bis-molybdopterin guanine dinucleotide synthase | Bis-molybdopterin mono-guanine dinucleotide + GTP + H+ -> Bis-molybdopterin guanine dinucleotide + Diphosphate | cytosol | - | WP_093011549.1 or WP_093011556.1 or WP_093011559.1 or (WP_093011556.1 and WP_093011559.1) | -
Molybdenum cofactor synthase | 2 H+ + Molybdate + Adenylated molybdopterin -> AMP + Cu2+ + H2O + Molybdenum cofactor | cytosol | - | WP_093011562.1 or WP_093012506.1 | -
3,4-Dihydroxy-2-butanone-4-phosphate synthase | D-Ribulose 5-phosphate -> 3,4-dihydroxy-2-butanone 4-phosphate + Formate + H+ | cytosol | 4.1.99.12 | WP_093010422.1 or WP_093011796.1 or WP_093016033.1 | -
Riboflavin synthase | 4-(1-D-Ribitylamino)-5-aminouracil + 3,4-dihydroxy-2-butanone 4-phosphate -> 6,7-Dimethyl-8-(1-D-ribityl)lumazine + 2 H2O + Phosphate | cytosol | 2.5.1.78 | WP_093010420.1 | -
Riboflavin synthase | 2 6,7-Dimethyl-8-(1-D-ribityl)lumazine -> 4-(1-D-Ribitylamino)-5-aminouracil + Riboflavin | cytosol | 2.5.1.9 | WP_093009307.1 or WP_093010420.1 | -
Riboflavin kinase | ATP + Riboflavin -> ADP + FMN + H+ | cytosol | 2.7.1.26 | WP_093008943.1 | -
FMN adenylyltransferase | ATP + FMN + H+ -> FAD + Diphosphate | cytosol | 2.7.7.2 | WP_093008943.1 | -
FMN reductase | FMN + H+ + NADH -> Reduced FMN + NAD+ | cytosol | 1.5.1.42 | WP_093011979.1 or WP_093013608.1 | -
FMN reductase | FMN + H+ + NADPH -> Reduced FMN + NADP+ | cytosol | 1.5.1.39 | WP_093011979.1 | -
1,4-dihydroxy-2-napthoyl-CoA synthase | H+ + O-Succinylbenzoyl-CoA -> 1,4-dihydroxy-2-napthoyl-CoA + H2O | cytosol | - | - | -
1,4-dihydroxy-2-napthoyl-CoA thioesterase | 1,4-dihydroxy-2-napthoyl-CoA + H2O -> CoA + 1,4-Dihydroxy-2-naphthoate + H+ | cytosol | - | WP_093008783.1 | -
1-Deoxy-D-xylulose kinase | ATP + 1-deoxy-D-xylulose -> ADP + 1-deoxy-D-xylulose 5-phosphate + H+ | cytosol | 2.7.1 | WP_093011582.1 | -
Erythrose 4-phosphate dehydrogenase | D-Erythrose 4-phosphate + H2O + NAD+ <-> 4-Phospho-D-erythronate + 2 H+ + NADH | cytosol | 1.2.1.72 | WP_093013126.1 | -
Erythronate 4-phosphate (4per) dehydrogenase | 4-Phospho-D-erythronate + NAD+ <-> H+ + NADH + 2-Oxo-3-hydroxy-4-phosphobutanoate | cytosol | 1.1.1.290 | WP_093008964.1 | -
FAD reductase | FAD + H+ + NADH -> FADH2 + NAD+ | cytosol | 1.5.1.45 | WP_093009753.1 | -
GDP diphosphokinase | ATP + GDP -> AMP + H+ + Guanosine 3',5'-bis(diphosphate) | cytosol | 2.7.6.5 | WP_093011243.1 | -
Guanosine-3',5'-bis(diphosphate) 3'-diphosphatase | H2O + Guanosine 3',5'-bis(diphosphate) -> GDP + Diphosphate | cytosol | 3.1.7.2 | WP_093011243.1 | -
Glutathione hydralase (periplasmic) | Reduced glutathione + H2O -> Cys-Gly + L-Glutamate | periplasm | 3.4.19, 3.4.19.13 | - | -
GTP cyclohydrolase I | GTP + H2O -> 2-Amino-4-hydroxy-6-(erythro-1,2,3-trihydroxypropyl)dihydropteridine triphosphate + Formate + H+ | cytosol | 3.5.4.16 | WP_093010252.1 | -
Dihydroneopterin triphosphate pyrophosphatase | 2-Amino-4-hydroxy-6-(erythro-1,2,3-trihydroxypropyl)dihydropteridine triphosphate + H2O -> Dihydroneopterin monophosphate + H+ + Diphosphate | cytosol | 3.6.1.67 | WP_093008869.1 or WP_093009020.1 or WP_093009047.1 or WP_093013232.1 or WP_093015006.1 | -
Dihydroneopterin monophosphate dephosphorylase | Dihydroneopterin monophosphate + H2O -> Dihydroneopterin + Phosphate | cytosol | 3.6.1.- | WP_093009020.1 or WP_093009047.1 or WP_093013232.1 or WP_093015006.1 | -
Dihydroneopterin aldolase reversible | Dihydroneopterin <-> 6-hydroxymethyl dihydropterin + Glycolaldehyde | cytosol | 4.1.2.25 | WP_093010353.1 | -
6-hydroxymethyl-dihydropterin pyrophosphokinase | 6-hydroxymethyl dihydropterin + ATP -> 6-hydroxymethyl-dihydropterin pyrophosphate + AMP + H+ | cytosol | 2.7.6.3 | WP_093011237.1 | -
GTP cyclohydrolase II (25drapp) | GTP + 3 H2O -> 2,5-Diamino-6-(ribosylamino)-4-(3H)-pyrimidinone 5'-phosphate + Formate + 2 H+ + Diphosphate | cytosol | 3.5.4.25 | WP_093010422.1 or WP_093011796.1 | -
Diaminohydroxyphosphoribosylaminopryrimidine deaminase (25drapp) | 2,5-Diamino-6-(ribosylamino)-4-(3H)-pyrimidinone 5'-phosphate + H+ + H2O -> 5-Amino-6-(5'-phosphoribosylamino)uracil + Ammonium | cytosol | 3.5.4.26 | WP_093009310.1 | -
5-amino-6-(5-phosphoribosylamino)uracil reductase | 5-Amino-6-(5'-phosphoribosylamino)uracil + H+ + NADPH -> 5-Amino-6-(5'-phosphoribitylamino)uracil + NADP+ | cytosol | 1.1.1.193 | WP_093009310.1 | -
Pyrimidine phosphatase | 5-Amino-6-(5'-phosphoribitylamino)uracil + H2O -> 4-(1-D-Ribitylamino)-5-aminouracil + Phosphate | cytosol | 3.1.3.- | - | -
GTP diphosphokinase | ATP + GTP -> AMP + Guanosine 3'-diphosphate 5'-triphosphate + H+ | cytosol | 2.7.6.5 | WP_093011243.1 | -
Guanosine 3'-diphosphate 5'-triphosphate 3'-diphosphatase | Guanosine 3'-diphosphate 5'-triphosphate + H2O -> GTP + Diphosphate | cytosol | 3.1.7.2 | WP_093011243.1 | -
Hydroxyethylthiazole kinase | 4-Methyl-5-(2-hydroxyethyl)-thiazole + ATP -> 4-Methyl-5-(2-phosphoethyl)-thiazole + ADP + H+ | cytosol | 2.7.1.50 | WP_093009753.1 | -
Thiamine-phosphate diphosphorylase | 2-Methyl-4-amino-5-hydroxymethylpyrimidine diphosphate + 4-Methyl-5-(2-phosphoethyl)-thiazole + H+ -> Diphosphate + Thiamin monophosphate | cytosol | 2.5.1.3 | WP_093009754.1 or WP_093010795.1 | -
Thiamine-phosphate kinase | ATP + Thiamin monophosphate -> ADP + Thiamine diphosphate | cytosol | 2.7.4.16 | WP_093015211.1 | -
Hydroxymethylpyrimidine kinase (ATP) | 4-Amino-5-hydroxymethyl-2-methylpyrimidine + ATP -> 4-Amino-2-methyl-5-phosphomethylpyrimidine + ADP + H+ | cytosol | 2.7.1.49 | WP_093009754.1 or WP_093010097.1 | -
Phosphomethylpyrimidine kinase | 4-Amino-2-methyl-5-phosphomethylpyrimidine + ATP -> 2-Methyl-4-amino-5-hydroxymethylpyrimidine diphosphate + ADP | cytosol | 2.7.4.7 | WP_093009754.1 or WP_093010097.1 | -
Lipoyl(octanoyl) transferase | H+ + Octanoyl-ACP (n-C8:0ACP) -> Acyl carrier protein + Octanoate (protein bound) | cytosol | - | WP_093010831.1 | -
Lipoate synthase | [4Fe-4S] iron-sulfur cluster + 2 S-Adenosyl-L-methionine + H+ + NAD+ + Octanoate (protein bound) -> [2Fe-2S] iron-sulfur cluster + 2 5'-Deoxyadenosine + 2 Fe2+ + Lipoate (protein bound) + 2 L-Methionine + NADH | cytosol | - | WP_093013156.1 | -
Biotin synthase | [2Fe-2S] iron-sulfur cluster + S-Adenosyl-L-methionine + Dethiobiotin -> [2Fe-1S] desulfurated iron-sulfur cluster + Biotin + 5'-Deoxyadenosine + H+ + L-Methionine | cytosol | - | - | -
SUF [2Fe-2S] regeneration | [2Fe-1S] desulfurated iron-sulfur cluster + ATP + H2O + SufBCD scaffold complex + SufSE with bound sulfur -> ADP + 5 H+ + Phosphate + SufBCD with bound [2Fe-2S] cluster + SufSE sulfur acceptor complex | cytosol | - | WP_093009767.1 and WP_093009770.1 and WP_093009771.1 and WP_093009777.1 and WP_093013302.1 | -
SUF [2Fe-2S] Synthesis II | ATP + FADH2 + 2 Fe2+ + H2O + SufBCD with bound [2Fe-2S] cluster + 2 SufSE with bound sulfur -> ADP + FAD + 7 H+ + Phosphate + SufBCD with two bound [2Fe-2S] clusters + 2 SufSE sulfur acceptor complex | cytosol | - | - | -
SUF [4Fe-4S] Reduction | FADH2 + 2 H+ + SufBCD with two bound [2Fe-2S] clusters -> FAD + SufBCD with bound [4Fe-4S] cluster | cytosol | - | WP_093009770.1 and WP_093009771.1 and WP_093009777.1 | -
SUF [4Fe-4S] Transfer | 4 H+ + SufBCD with bound [4Fe-4S] cluster -> [4Fe-4S] iron-sulfur cluster + SufBCD scaffold complex | cytosol | - | WP_093009770.1 and WP_093009771.1 and WP_093009777.1 and WP_093010317.1 | -
SUF Cysteine desulfuration | L-Cysteine + SufSE sulfur acceptor complex -> L-Alanine + SufSE with bound sulfur | cytosol | - | WP_093009767.1 and WP_093013302.1 | -
SUF [2Fe-2S] Transfer | 4 H+ + SufBCD with bound [2Fe-2S] cluster -> [2Fe-2S] iron-sulfur cluster + SufBCD scaffold complex | cytosol | - | WP_093009770.1 and WP_093009771.1 and WP_093009777.1 and WP_093010317.1 | -
3-methyl-2-oxobutanoate hydroxymethyltransferase | 3-Methyl-2-oxobutanoate + H2O + 5,10-Methylenetetrahydrofolate -> 2-Dehydropantoate + 5,6,7,8-Tetrahydrofolate | cytosol | 2.1.2.11 | - | -
2-dehydropantoate 2-reductase | 2-Dehydropantoate + H+ + NADPH -> NADP+ + (R)-Pantoate | cytosol | 1.1.1.169 | WP_093009765.1 | -
Pantothenate synthase | Beta-Alanine + ATP + (R)-Pantoate -> AMP + H+ + (R)-Pantothenate + Diphosphate | cytosol | 6.3.2.1 | - | -
Pantothenate kinase | ATP + (R)-Pantothenate -> D-4'-Phosphopantothenate + ADP + H+ | cytosol | 2.7.1.33 | WP_093010190.1 | -
Phosphopantothenate-cysteine ligase | D-4'-Phosphopantothenate + CTP + L-Cysteine -> N-((R)-4-Phosphopantothenoyl)-L-cysteine + CMP + H+ + Diphosphate | cytosol | 6.3.2.5 | WP_093009644.1 | -
Phosphopantothenoylcysteine decarboxylase | N-((R)-4-Phosphopantothenoyl)-L-cysteine + H+ -> CO2 + Pantetheine 4'-phosphate | cytosol | 4.1.1.36 | WP_093009644.1 | -
Pantetheine-phosphate adenylyltransferase | ATP + H+ + Pantetheine 4'-phosphate -> Dephospho-CoA + Diphosphate | cytosol | 2.7.7.3 | WP_093013323.1 | -
Dephospho-CoA kinase | ATP + Dephospho-CoA -> ADP + CoA + H+ | cytosol | 2.7.1.24 | WP_093009138.1 | -
NAD diphosphatase | H2O + NAD+ -> AMP + 2 H+ + NMN | cytosol | 3.6.1.9 | WP_093009240.1 or WP_093010769.1 | -
NAD kinase | ATP + NAD+ -> ADP + H+ + NADP+ | cytosol | 2.7.1.23 | WP_093009624.1 | -
NAD synthase (nh3) | ATP + Deamino-NAD+ + Ammonium -> AMP + H+ + NAD+ + Diphosphate | cytosol | 6.3.1.5 | WP_093010215.1 | -
Nicotinamidase | H2O + Nicotinamide -> Nicotinate + Ammonium | cytosol | 3.5.1.19 | WP_093009067.1 | -
Nicotinic acid mononucleotide pyrophosphorylase | ATP + H2O + Nicotinate + 5-Phospho-alpha-D-ribose 1-diphosphate -> ADP + Nicotinate D-ribonucleotide + Phosphate + Diphosphate | cytosol | 6.3.4.21 | WP_093009066.1 | -

Genes: WP_093009516.1, WP_093008879.1, WP_093010912.1, WP_093009625.1, WP_093009189.1, WP_093009310.1, WP_093011562.1, WP_093012506.1, WP_093011549.1, WP_093011556.1, WP_093011559.1, WP_093011576.1, WP_093009603.1, WP_093012509.1, WP_093008809.1, WP_093013250.1, WP_093010422.1, WP_093011796.1, WP_093016033.1, WP_093011152.1, WP_093008783.1, WP_093010353.1, WP_093012759.1, WP_093008957.1, WP_093009153.1, WP_093011598.1, WP_093009463.1, WP_093011222.1, WP_093009020.1, WP_093009047.1, WP_093013232.1, WP_093015006.1, WP_093008869.1, WP_093009138.1, WP_093009765.1, WP_093012697.1, WP_093008956.1, WP_093011582.1, WP_093013126.1, WP_093009753.1, WP_093012270.1, WP_093009087.1, WP_093008943.1, WP_093011979.1, WP_093013608.1, WP_093011243.1, WP_093010009.1, WP_093010211.1, WP_093009150.1, WP_093009419.1, WP_093009648.1, WP_093010252.1, WP_093008928.1, WP_093009512.1, WP_093009754.1, WP_093010097.1, WP_093011237.1, WP_093009778.1, WP_093009165.1, WP_093010831.1, WP_093013156.1, WP_093009877.1, WP_093011517.1, WP_093011277.1, WP_093011280.1, WP_093009240.1, WP_093010769.1, WP_093009624.1, WP_093010215.1, WP_093009066.1, WP_093009067.1, WP_093009188.1, WP_093013339.1, WP_093009809.1, WP_093011249.1, WP_093014528.1, WP_093008964.1, WP_093010190.1, WP_093009894.1, WP_093009644.1, WP_093009812.1, WP_093013323.1, WP_093010420.1, WP_093009307.1, WP_093009767.1, WP_093009770.1, WP_093009771.1, WP_093009777.1, WP_093013302.1, WP_093010317.1, WP_093012291.1, WP_093010163.1, WP_093012786.1, WP_093015211.1, WP_093010795.1, WP_093012691.1, WP_093009239.1